Pathway: Folate transport and metabolism - Vibrio natriegens
KEGG pathway vna04981
Organism: Vibrio natriegens (Prokaryotes > Bacteria > other Gammaproteobacteria > Vibrio)
Projected from a reference pathway through KEGG orthologs, so not all of it need apply to this organism.
Only part of this genome's gene assignments is listed here.
Class: Organismal Systems > Digestive system

## Genes
* PN96_11655: diacylglycerol kinase [K00287; EC 1.5.1.3]
* PN96_00265: methionine synthase [K00548; EC 2.1.1.13]
* PN96_10915: thymidylate synthase [K00560; EC 2.1.1.45]
* glyA (PN96_09955): serine hydroxymethyltransferase [K00600; EC 2.1.2.1]
* glyA (PN96_20950): serine hydroxymethyltransferase [K00600; EC 2.1.2.1]
* glyA (PN96_22185): serine hydroxymethyltransferase [K00600; EC 2.1.2.1]
* PN96_00940: 5-formyltetrahydrofolate cyclo-ligase [K01934; EC 6.3.3.2]
